Organism: Salvia bowleyana
Source: MapMan bin assignment (PLAZA 5.0)

Genes assigned to this bin (6):
SalBow8G3595, SalBow3G0279, SalBow6G0429, SalBow7G3713, SalBow2G0241, SalBow8G3362

MapMan bin: Protein homeostasis > protein quality control > Hsp60 chaperone system > chaperone (Hsp60)
Identifier: 19.1.7.1
Parent bin: Protein homeostasis > protein quality control > Hsp60 chaperone system
